RNF7: predicted functional interactions
Reactome functional interaction network. Organism: Homo sapiens.

RNF7 has a predicted functional interaction (classifier score) with BTRC (0.89), CDC34 (0.90), CUL1 (0.92), CUL2 (0.93), CUL3 (0.92), CUL4A (0.93), CUL4B (0.91), DCUN1D2 (0.89), DCUN1D3 (0.89), RBX1 (0.96), RNF138 (0.91), TRIM8 (0.89), UBA3 (0.89), UBE2C (0.89), UBE2D4 (0.93), UBE2M (0.93), UCHL5 (0.89), VHL (0.91).